Organism: Eragrostis curvula
Source: MapMan bin assignment (PLAZA 5.0)

Genes assigned to this bin (2):
- EJB05_18993
- EJB05_18997

MapMan bin: Carbohydrate metabolism > nucleotide sugar biosynthesis > UDP-D-xylose biosynthesis > UDP-D-apiose / UPD-D-xylose synthetase
Identifier: 3.13.5.2
Parent bin: Carbohydrate metabolism > nucleotide sugar biosynthesis > UDP-D-xylose biosynthesis
